Pathway: Glycolysis / Gluconeogenesis - Mycoplasma cavipharyngis
KEGG pathway mcag00010
Organism: Mycoplasma cavipharyngis (Prokaryotes > Bacteria > Mycoplasmatota > Mycoplasmoides)
The steps and any description are KEGG's general ones. This genome's genes are matched to them by orthology.
Class: Metabolism > Carbohydrate metabolism

[Glycolysis (Embden-Meyerhof pathway), glucose => pyruvate (module M00001, complete in this genome)]
1) alpha-D-Glucose => alpha-D-Glucose 6-phosphate. ATP + alpha-D-Glucose <=> ADP + alpha-D-Glucose 6-phosphate (R01786, EC 2.7.1.2). Catalysed by glucokinase: MCAV_03610.
2) alpha-D-Glucose 6-phosphate <=> D-Fructose 6-phosphate (R13199, EC 5.3.1.9). Catalysed by glucose-6-phosphate isomerase: MCAV_01470.
3) D-Fructose 6-phosphate => D-Fructose 1,6-bisphosphate. ATP + D-Fructose 6-phosphate <=> ADP + D-Fructose 1,6-bisphosphate (R00756, EC 2.7.1.11). Catalysed by 6-phosphofructokinase 1: MCAV_01740.
4) D-Fructose 1,6-bisphosphate <=> Glycerone phosphate + D-Glyceraldehyde 3-phosphate (R01068, EC 4.1.2.13). Catalysed by fructose-bisphosphate aldolase, class II: MCAV_00660.
5) Glycerone phosphate <=> D-Glyceraldehyde 3-phosphate. D-Glyceraldehyde 3-phosphate <=> Glycerone phosphate (R01015, EC 5.3.1.1). Catalysed by triosephosphate isomerase (TIM): MCAV_01860.
6) D-Glyceraldehyde 3-phosphate <=> 3-Phospho-D-glyceroyl phosphate. D-Glyceraldehyde 3-phosphate + Orthophosphate + NAD+ <=> 3-Phospho-D-glyceroyl phosphate + NADH + H+ (R01061, EC 1.2.1.12). Catalysed by glyceraldehyde 3-phosphate dehydrogenase (phosphorylating): MCAV_03790.
7) 3-Phospho-D-glyceroyl phosphate <=> 3-Phospho-D-glycerate. ATP + 3-Phospho-D-glycerate <=> ADP + 3-Phospho-D-glyceroyl phosphate (R01512, EC 2.7.2.3). Catalysed by phosphoglycerate kinase: MCAV_03800.
8) 3-Phospho-D-glycerate <=> 2-Phospho-D-glycerate. 2-Phospho-D-glycerate <=> 3-Phospho-D-glycerate (R01518, EC 5.4.2.12). Catalysed by 2,3-bisphosphoglycerate-independent phosphoglycerate mutase: MCAV_01850.
9) 2-Phospho-D-glycerate <=> Phosphoenolpyruvate. 2-Phospho-D-glycerate <=> Phosphoenolpyruvate + H2O (R00658, EC 4.2.1.11). Catalysed by enolase 1/2/3: MCAV_01750.
10) Phosphoenolpyruvate => Pyruvate. ATP + Pyruvate <=> ADP + Phosphoenolpyruvate (R00200, EC 2.7.1.40). Catalysed by pyruvate kinase: MCAV_01730.

[Pyruvate oxidation, pyruvate => acetyl-CoA (module M00307, complete in this genome)]
1) Pyruvate + Thiamin diphosphate => 2-(alpha-Hydroxyethyl)thiamine diphosphate. Pyruvate + Thiamin diphosphate <=> 2-(alpha-Hydroxyethyl)thiamine diphosphate + CO2 (R00014, EC 1.2.4.1). Catalysed by pyruvate dehydrogenase E1 component subunit alpha: MCAV_02030; pyruvate dehydrogenase E1 component subunit beta: MCAV_02040.
2) 2-(alpha-Hydroxyethyl)thiamine diphosphate + Enzyme N6-(lipoyl)lysine <=> [Dihydrolipoyllysine-residue acetyltransferase] S-acetyldihydrolipoyllysine + Thiamin diphosphate (R03270, EC 1.2.4.1). Catalysed by pyruvate dehydrogenase E1 component subunit alpha: MCAV_02030; pyruvate dehydrogenase E1 component subunit beta: MCAV_02040.
3) [Dihydrolipoyllysine-residue acetyltransferase] S-acetyldihydrolipoyllysine <=> Acetyl-CoA + Enzyme N6-(dihydrolipoyl)lysine. Acetyl-CoA + Enzyme N6-(dihydrolipoyl)lysine <=> CoA + [Dihydrolipoyllysine-residue acetyltransferase] S-acetyldihydrolipoyllysine (R02569, EC 2.3.1.12). Catalysed by pyruvate dehydrogenase E2 component (dihydrolipoyllysine-residue acetyltransferase): MCAV_02050, MCAV_06210.
Alternative to steps 1-3: Pyruvate => Acetyl-CoA. Pyruvate + CoA + NAD+ <=> Acetyl-CoA + CO2 + NADH + H+ (R00209, EC 1.2.1.104). Catalysed by pyruvate dehydrogenase E1 component subunit alpha: MCAV_02030; pyruvate dehydrogenase E1 component subunit beta: MCAV_02040; dihydrolipoyl dehydrogenase: MCAV_02060; pyruvate dehydrogenase E2 component (dihydrolipoyllysine-residue acetyltransferase): MCAV_02050, MCAV_06210.
4) Enzyme N6-(dihydrolipoyl)lysine <=> Enzyme N6-(lipoyl)lysine. Enzyme N6-(dihydrolipoyl)lysine + NAD+ <=> Enzyme N6-(lipoyl)lysine + NADH + H+ (R07618, EC 1.8.1.4). Catalysed by dihydrolipoyl dehydrogenase: MCAV_02060.

[Further reactions]
beta-D-Glucose => beta-D-Glucose 6-phosphate. ATP + beta-D-Glucose <=> ADP + beta-D-Glucose 6-phosphate (R01600, EC 2.7.1.2). Catalysed by glucokinase: MCAV_03610.
alpha-D-Glucose 6-phosphate <=> beta-D-Glucose 6-phosphate (R02739, EC 5.3.1.9). Catalysed by glucose-6-phosphate isomerase: MCAV_01470.
alpha-D-Glucose 6-phosphate <=> beta-D-Fructose 6-phosphate (R02740, EC 5.3.1.9). Catalysed by glucose-6-phosphate isomerase: MCAV_01470.
D-Glyceraldehyde 3-phosphate => 3-Phospho-D-glycerate. D-Glyceraldehyde 3-phosphate + NADP+ + H2O <=> 3-Phospho-D-glycerate + NADPH + H+ (R01058, EC 1.2.1.9). Catalysed by glyceraldehyde-3-phosphate dehydrogenase (NADP+): MCAV_00110.
(S)-Lactate <=> Pyruvate. (S)-Lactate + NAD+ <=> Pyruvate + NADH + H+ (R00703, EC 1.1.1.27). Catalysed by L-lactate dehydrogenase: MCAV_04930.

[Modules complete in this genome]
Glycolysis, core module involving three-carbon compounds (M00002)
Glycolysis (Embden-Meyerhof pathway), glucose => pyruvate (M00001)
Pyruvate oxidation, pyruvate => acetyl-CoA (M00307)
